EMBL GEMs Desulfovibrio oxyclinae DSM 11498: Glycolysis / Gluconeogenesis
Organism: Desulfovibrio oxyclinae DSM 11498
15 reactions and 25 genes.
The model file names no subsystems; reactions are grouped by the subsystem or pathway that their identifiers have in BiGG, VMH, KEGG or MetaCyc, so a group may be only a fragment of its pathway.

reaction | equation | compartment | EC | gene rule | PMID
ENO: Enolase | D-Glycerate 2-phosphate ⇌ H2O + Phosphoenolpyruvate | cytosol | 4.2.1.11 | WP_018124380.1 | -
PYK: Pyruvate kinase | ADP + H+ + Phosphoenolpyruvate → ATP + Pyruvate | cytosol | 2.7.1.40 | WP_018125774.1 | -
LDH_L: L-lactate dehydrogenase | L-Lactate + NAD+ ⇌ H+ + NADH + Pyruvate | cytosol | 1.1.1.27 | WP_018123482.1 or WP_018124056.1 | -
PPS: Phosphoenolpyruvate synthase | ATP + H2O + Pyruvate → AMP + 2 H+ + Phosphoenolpyruvate + Phosphate | cytosol | 2.7.9.2 | WP_018124459.1 or WP_018125095.1 or WP_018125257.1 | -
FBA: Fructose-bisphosphate aldolase | D-Fructose 1,6-bisphosphate ⇌ Dihydroxyacetone phosphate + Glyceraldehyde 3-phosphate | cytosol | 4.1.2.13 | WP_018123684.1 or WP_018125678.1 | -
TPI: Triose-phosphate isomerase | Dihydroxyacetone phosphate ⇌ Glyceraldehyde 3-phosphate | cytosol | 5.3.1.1 | WP_018125209.1 or WP_018125210.1 | -
GAPD: Glyceraldehyde-3-phosphate dehydrogenase | Glyceraldehyde 3-phosphate + NAD+ + Phosphate ⇌ 3-Phospho-D-glyceroyl phosphate + H+ + NADH | cytosol | 1.2.1.59 | WP_018123552.1 | -
GAPDi_nadp: Glyceraldehyde-3-phosphate dehydrogenase (NAD(P)+) (phosphorylating) | 3-Phospho-D-glyceroyl phosphate + H+ + NADPH → Glyceraldehyde 3-phosphate + NADP+ + Phosphate | cytosol | 1.2.1.59 | WP_018123552.1 | -
PGK: Phosphoglycerate kinase | 3-Phospho-D-glycerate + ATP ⇌ 3-Phospho-D-glyceroyl phosphate + ADP | cytosol | 2.7.2.3 | WP_018125210.1 | -
FBP: Fructose-bisphosphatase | D-Fructose 1,6-bisphosphate + H2O → D-Fructose 6-phosphate + Phosphate | cytosol | 3.1.3.11 | WP_018124397.1 or WP_018125654.1 | -
HEX1: Hexokinase (D-glucose:ATP) | ATP + D-Glucose → ADP + D-Glucose 6-phosphate + H+ | cytosol | 2.7.1.2 | WP_018123904.1 | -
PGM: Phosphoglycerate mutase | D-Glycerate 2-phosphate ⇌ 3-Phospho-D-glycerate | cytosol | 5.4.2.12 | WP_018123188.1 or WP_018123351.1 or WP_018123420.1 or WP_018123701.1 or WP_018125379.1 or WP_018125441.1 | -
GLCP: Glycogen phosphorylase | Glycogen + Phosphate → D-Glucose 1-phosphate | cytosol | - | WP_018124450.1 or WP_018124453.1 | -
GLGC: Glucose-1-phosphate adenylyltransferase | ATP + D-Glucose 1-phosphate + H+ → ADPglucose + Diphosphate | cytosol | 2.7.7.27 | WP_018123459.1 | -
GLCS1: Glycogen synthase (ADPGlc) | ADPglucose → ADP + Glycogen + H+ | cytosol | 2.4.1.21 | WP_018124117.1 | -